Organism: Corynebacterium kutscheri. Proteins placed by automatic annotation (unreviewed entries).

Sub-pathway: thiamine diphosphate from thiamine phosphate
Step 1 of 1: thiamine-phosphate kinase (EC 2.7.4.16). Genes: thiL (UL82_04365, A0A0F6TDA0)
  thiamine phosphate + ATP = thiamine diphosphate + ADP [RHEA:15913]

Pathway: thiamine diphosphate biosynthesis (cofactor biosynthesis) in Corynebacterium kutscheri.
